Organism: Callipepla squamata. Proteins placed by automatic annotation (unreviewed entries).

Sub-pathway: pyridoxal 5'-phosphate from pyridoxal
Step 1 of 1: pyridoxal kinase (EC 2.7.1.35). Genes: ASZ78_002364 (A0A226MYX8)
  pyridoxal + ATP = pyridoxal 5'-phosphate + ADP + H(+) [RHEA:10224]
  pyridoxine + ATP = pyridoxine 5'-phosphate + ADP + H(+) [RHEA:25108]
  pyridoxamine + ATP = pyridoxamine 5'-phosphate + ADP + H(+) [RHEA:25104]

Sub-pathway: pyridoxal 5'-phosphate from pyridoxine 5'-phosphate
Step 1 of 1: pyridoxal 5'-phosphate synthase (EC 1.4.3.5). Genes: ASZ78_008941 (A0A226N7P4)
  pyridoxine 5'-phosphate + O2 = pyridoxal 5'-phosphate + H2O2 [RHEA:15149]
  pyridoxamine 5'-phosphate + O2 + H2O = pyridoxal 5'-phosphate + H2O2 + NH4(+) [RHEA:15817]

Pathway: pyridoxal 5'-phosphate salvage (cofactor metabolism) in Callipepla squamata.
